A KEGG organism pathway
Organism: Oppia nitens (Eukaryotes > Animals > other Arthropods > Chelicerates)
Projected from a reference pathway through KEGG orthologs, so not all of it need apply to this organism.
Only part of this genome's gene assignments is listed here.

## Interactions and regulation (reference wiring, genes placed by orthology)
  Key: -> activation, -| inhibition, => induced expression, =| repressed expression, --- binding, -+- dissociation, ..> indirect effect, -/- lost interaction, ... state change.
  sl -> D-myo-Inositol 1,4,5-trisphosphate
  sl -> Calcium cation (indirect effect)
  sl -> rl (indirect effect)

## Genes
  sl (128962689): phosphatidylinositol phospholipase C, gamma-1 [K01116; EC 3.1.4.11]
  drk (128965658): growth factor receptor-bound protein 2 [K04364]
  rl (128953849): mitogen-activated protein kinase 1/3 [K04371; EC 2.7.11.24]
  Cdc42 (128957551): cell division control protein 42 [K04393]
  bsk (128964347): mitogen-activated protein kinase 8/9/10 (c-Jun N-terminal kinase) [K04440; EC 2.7.11.24]
  p38b (128966056): p38 MAP kinase [K04441; EC 2.7.11.24]
  Actn (128953054): actinin alpha 1/4 [K05699]
  Arpc1 (128965385): actin related protein 2/3 complex, subunit 1A/1B [K05757]
  aPKC (128958803): atypical protein kinase C iota type [K06069; EC 2.7.11.13]
  128952909: spectrin beta chain-like [K06115]
  Arf51F (128959960): ADP-ribosylation factor 6 [K07941]
  128953017: dynein light chain LC8-type [K10418]
  128954864: myosin light chain 6 [K12751]
  sqh (128952887): myosin regulatory light chain 12 [K12757]
  Arp3 (128953707): actin-related protein 3 [K18584]

Name of this pathway: IgSF CAM signaling - Oppia nitens
KEGG pathway ont04517
